A KEGG organism pathway
Organism: Amphritea japonica (Prokaryotes > Bacteria > other Gammaproteobacteria > Amphritea)
Projected from a reference pathway through KEGG orthologs, so not all of it need apply to this organism.

## Interactions and regulation (reference wiring, genes placed by orthology)
- Key: -> activation, -| inhibition, => induced expression, =| repressed expression, --- binding, -+- dissociation, ..> indirect effect, -/- lost interaction, ... state change.
- ptsP -> pts (phosphorylation)
- pts -> ptsN (phosphorylation)
- Nitrogen is linked to ptsN (relation type not given)

## Genes
- ptsP (AMJAP_3222): phosphotransferase system, enzyme I, PtsP [K08484; EC 2.7.3.9]
- pts (AMJAP_2698): phosphocarrier protein [K08485]
- ptsN (AMJAP_2696): PTS system, nitrogen regulatory IIA component [K02806; EC 2.7.1.-]

This pathway is Phosphotransferase system (PTS) - Amphritea japonica.
KEGG pathway ajp02060
Class: Environmental Information Processing > Membrane transport

The phosphoenolpyruvate (PEP)-dependent phosphotransferase system (PTS) is a major mechanism used by bacteria for uptake of carbohydrates, particularly hexoses, hexitols, and disaccharides, where the source of energy is from PEP. The PTS consists of two general components, enzyme I (EI) and histidine phosphocarrier protein (HPr), and of membrane-bound sugar specific permeases (enzymes II). Each enzyme II (EII) complex consists of one or two hydrophobic integral membrane domains (domains C and D) and two hydrophilic domains (domains A and B). EII complexes may exist as distinct proteins or as a single multidomain protein. The PTS catalyzes the uptake of carbohydrates and their conversion into their respective phosphoesters during transport. There are four successive phosphoryl transfers in the PTS. Initial autophosphorylation of EI, using PEP as a substrate, is followed by transfer of the phosphoryl group from EI to HPr. EIIA catalyzes the self-phosphoryl transfer from HPr after which the phosphoryl group is transferred to histidine or cysteine residues of EIIB. The sugar is transported through the membrane-bound EIIC and is phosphorylated by the appropriate sugar-specific EIIB.
